Organism: Lentzea guizhouensis DHS C013, genome GCF_001701025.1 (Actinomycetota); 2 of 18 orthologous groups of one pathway present.

- VirB4, Type IV secretion system ATPase VirB4 (COG3451): BBK82_RS07660 (WP_065914379.1, 640 aa), BBK82_RS08775 (WP_065920919.1, 936 aa)
- VirD4, Type IV secretion/DNA transfer system ATPase VirD4/TraG/TraD (COG3505): BBK82_RS07665 (WP_170068096.1, 876 aa)
Not found in this genome: VirB1 (COG6031), VirB2 (COG3838), VirB3 (COG3702), VirB5 (COG6032), VirB6 (COG3704), VirB7 (COG6033), VirB8 (COG3736), VirB9 (COG3504), VirB10 (COG2948), VirB11 (COG0630), VirD2 (COG3843), VirJ (COG3946), TraF (COG4959), TrbD (COG5268), TrbF (COG3701), TrbL (COG3846)

Pathway or system: Type IV secretion system.
